Peptidoglycan biosynthesis - Acidothermus cellulolyticus
KEGG pathway ace00550
Organism: Acidothermus cellulolyticus (Prokaryotes > Bacteria > Actinomycetota > Acidothermus)
Projected from a reference pathway through KEGG orthologs, so not all of it need apply to this organism.
Class: Metabolism > Glycan biosynthesis and metabolism

Peptidoglycan is a macromolecule made of long aminosugar strands cross-linked by short peptides. It forms the cell wall in bacteria surrounding the cytoplasmic membrane. The glycan strands are typically comprised of repeating N-acetylglucosamine (GlcNAc) and N-acetylmuramic acid (MurNAc) disaccharides. Each MurNAc is linked to a peptide of three to five amino acid residues. Disaccharide subunits are first assembled on the cytoplasmic side of the bacterial membrane on a polyisoprenoid anchor (lipid I and II). Polymerization of disaccharide subunits by transglycosylases and cross-linking of glycan strands by transpeptidases occur on the other side of the membrane. Bacterial cell wall biosynthesis inhibitors form a major class of antibiotics.

## Reactions
UDP-N-acetyl-alpha-D-glucosamine => UDP-N-acetyl-3-(1-carboxyvinyl)-D-glucosamine. Phosphoenolpyruvate + UDP-N-acetyl-alpha-D-glucosamine <=> UDP-N-acetyl-3-(1-carboxyvinyl)-D-glucosamine + Orthophosphate (R00660, EC 2.5.1.7). Catalysed by UDP-N-acetylglucosamine 1-carboxyvinyltransferase: Acel_0368, Acel_0657.
UDP-N-acetyl-3-(1-carboxyvinyl)-D-glucosamine => UDP-N-acetylmuramate. UDP-N-acetylmuramate + NAD+ <=> UDP-N-acetyl-3-(1-carboxyvinyl)-D-glucosamine + NADH + H+ (R03191, EC 1.3.1.98). Catalysed by UDP-N-acetylmuramate dehydrogenase: Acel_0291.
UDP-N-acetylmuramate => UDP-N-acetylmuramoyl-L-alanine. ATP + UDP-N-acetylmuramate + L-Alanine <=> ADP + Orthophosphate + UDP-N-acetylmuramoyl-L-alanine (R03193, EC 6.3.2.8). Catalysed by UDP-N-acetylmuramate--alanine ligase: Acel_1011.
UDP-N-acetylmuramoyl-L-alanine => UDP-N-acetylmuramoyl-L-alanyl-D-glutamate. ATP + UDP-N-acetylmuramoyl-L-alanine + D-Glutamate <=> ADP + Orthophosphate + UDP-N-acetylmuramoyl-L-alanyl-D-glutamate (R02783, EC 6.3.2.9). Catalysed by UDP-N-acetylmuramoylalanine--D-glutamate ligase: Acel_1008.
UDP-N-acetylmuramoyl-L-alanyl-gamma-D-glutamyl-L-lysine + D-Alanyl-D-alanine => UDPMurNAc(oyl-L-Ala-D-gamma-Glu-L-Lys-D-Ala-D-Ala). ATP + UDP-N-acetylmuramoyl-L-alanyl-gamma-D-glutamyl-L-lysine + D-Alanyl-D-alanine <=> ADP + Orthophosphate + UDPMurNAc(oyl-L-Ala-D-gamma-Glu-L-Lys-D-Ala-D-Ala) (R04573, EC 6.3.2.10). Catalysed by UDP-N-acetylmuramoyl-tripeptide--D-alanyl-D-alanine ligase: Acel_1006.
UDPMurNAc(oyl-L-Ala-D-gamma-Glu-L-Lys-D-Ala-D-Ala) + di-trans,poly-cis-Undecaprenyl phosphate => MurAc(oyl-L-Ala-D-gamma-Glu-L-Lys-D-Ala-D-Ala)-diphospho-undecaprenol. UDPMurNAc(oyl-L-Ala-D-gamma-Glu-L-Lys-D-Ala-D-Ala) + di-trans,poly-cis-Undecaprenyl phosphate <=> UMP + MurAc(oyl-L-Ala-D-gamma-Glu-L-Lys-D-Ala-D-Ala)-diphospho-undecaprenol (R05629, EC 2.7.8.13). Catalysed by phospho-N-acetylmuramoyl-pentapeptide-transferase: Acel_1007.
MurAc(oyl-L-Ala-D-gamma-Glu-L-Lys-D-Ala-D-Ala)-diphospho-undecaprenol => Undecaprenyl-diphospho-N-acetylmuramoyl-(N-acetylglucosamine)-L-alanyl-gamma-D-glutamyl-L-lysyl-D-alanyl-D-alanine. MurAc(oyl-L-Ala-D-gamma-Glu-L-Lys-D-Ala-D-Ala)-diphospho-undecaprenol + UDP-N-acetyl-alpha-D-glucosamine <=> Undecaprenyl-diphospho-N-acetylmuramoyl-(N-acetylglucosamine)-L-alanyl-gamma-D-glutamyl-L-lysyl-D-alanyl-D-alanine + UDP (R05662, EC 2.4.1.227). Catalysed by UDP-N-acetylglucosamine--N-acetylmuramyl-(pentapeptide) pyrophosphoryl-undecaprenol N-acetylglucosamine transferase: Acel_1010.
Undecaprenyl-diphospho-N-acetylmuramoyl-(N-acetylglucosamine)-L-alanyl-gamma-D-glutamyl-L-lysyl-D-alanyl-D-alanine => Undecaprenyl-diphospho-N-acetylmuramoyl-(N-acetylglucosamine)-L-alanyl-D-isoglutaminyl-L-lysyl-D-alanyl-D-alanine. ATP + Undecaprenyl-diphospho-N-acetylmuramoyl-(N-acetylglucosamine)-L-alanyl-gamma-D-glutamyl-L-lysyl-D-alanyl-D-alanine + Ammonia <=> ADP + Orthophosphate + Undecaprenyl-diphospho-N-acetylmuramoyl-(N-acetylglucosamine)-L-alanyl-D-isoglutaminyl-L-lysyl-D-alanyl-D-alanine (R05030, EC 6.3.5.13). Catalysed by lipid II isoglutaminyl synthase (glutamine-hydrolysing): Acel_1705; lipid II isoglutaminyl synthase (glutamine-hydrolysing): Acel_1706.
UDP-N-acetylmuramoyl-L-alanyl-D-glutamate => UDP-N-acetylmuramoyl-L-alanyl-gamma-D-glutamyl-meso-2,6-diaminopimelate. ATP + UDP-N-acetylmuramoyl-L-alanyl-D-glutamate + meso-2,6-Diaminoheptanedioate <=> ADP + Orthophosphate + UDP-N-acetylmuramoyl-L-alanyl-gamma-D-glutamyl-meso-2,6-diaminopimelate (R02788, EC 6.3.2.13). Catalysed by UDP-N-acetylmuramoyl-L-alanyl-D-glutamate--2,6-diaminopimelate ligase: Acel_1005.
UDP-N-acetylmuramoyl-L-alanyl-gamma-D-glutamyl-meso-2,6-diaminopimelate + D-Alanyl-D-alanine => UDP-N-acetylmuramoyl-L-alanyl-D-glutamyl-6-carboxy-L-lysyl-D-alanyl-D-alanine. ATP + UDP-N-acetylmuramoyl-L-alanyl-gamma-D-glutamyl-meso-2,6-diaminopimelate + D-Alanyl-D-alanine <=> ADP + Orthophosphate + UDP-N-acetylmuramoyl-L-alanyl-D-glutamyl-6-carboxy-L-lysyl-D-alanyl-D-alanine (R04617, EC 6.3.2.10). Catalysed by UDP-N-acetylmuramoyl-tripeptide--D-alanyl-D-alanine ligase: Acel_1006.
UDP-N-acetylmuramoyl-L-alanyl-D-glutamyl-6-carboxy-L-lysyl-D-alanyl-D-alanine + di-trans,poly-cis-Undecaprenyl phosphate => Undecaprenyl-diphospho-N-acetylmuramoyl-L-alanyl-D-glutamyl-meso-2,6-diaminopimeloyl-D-alanyl-D-alanine. UDP-N-acetylmuramoyl-L-alanyl-D-glutamyl-6-carboxy-L-lysyl-D-alanyl-D-alanine + di-trans,poly-cis-Undecaprenyl phosphate <=> UMP + Undecaprenyl-diphospho-N-acetylmuramoyl-L-alanyl-D-glutamyl-meso-2,6-diaminopimeloyl-D-alanyl-D-alanine (R05630, EC 2.7.8.13). Catalysed by phospho-N-acetylmuramoyl-pentapeptide-transferase: Acel_1007.
Undecaprenyl-diphospho-N-acetylmuramoyl-L-alanyl-D-glutamyl-meso-2,6-diaminopimeloyl-D-alanyl-D-alanine => Undecaprenyl-diphospho-N-acetylmuramoyl-(N-acetylglucosamine)-L-alanyl-D-glutamyl-meso-2,6-diaminopimeloyl-D-alanyl-D-alanine. Undecaprenyl-diphospho-N-acetylmuramoyl-L-alanyl-D-glutamyl-meso-2,6-diaminopimeloyl-D-alanyl-D-alanine + UDP-N-acetyl-alpha-D-glucosamine <=> Undecaprenyl-diphospho-N-acetylmuramoyl-(N-acetylglucosamine)-L-alanyl-D-glutamyl-meso-2,6-diaminopimeloyl-D-alanyl-D-alanine + UDP (R05032, EC 2.4.1.227). Catalysed by UDP-N-acetylglucosamine--N-acetylmuramyl-(pentapeptide) pyrophosphoryl-undecaprenol N-acetylglucosamine transferase: Acel_1010.
UDP-N-acetyl-3-(1-carboxyvinyl)-D-glucosamine => UDP-N-acetylmuramate. UDP-N-acetylmuramate + NADP+ <=> UDP-N-acetyl-3-(1-carboxyvinyl)-D-glucosamine + NADPH + H+ (R03192, EC 1.3.1.98). Catalysed by UDP-N-acetylmuramate dehydrogenase: Acel_0291.
D-Alanine <=> D-Alanyl-D-alanine. ATP + 2 D-Alanine <=> ADP + Orthophosphate + D-Alanyl-D-alanine (R01150, EC 6.3.2.4). Catalysed by D-alanine-D-alanine ligase: Acel_1586, Acel_2153.
trans,trans-Farnesyl diphosphate => di-trans,poly-cis-Undecaprenyl diphosphate. trans,trans-Farnesyl diphosphate + 8 Isopentenyl diphosphate <=> di-trans,poly-cis-Undecaprenyl diphosphate + 8 Diphosphate (R06447, EC 2.5.1.31). Catalysed by undecaprenyl diphosphate synthase: Acel_0796.
di-trans,poly-cis-Undecaprenyl diphosphate => di-trans,poly-cis-Undecaprenyl phosphate. di-trans,poly-cis-Undecaprenyl diphosphate + H2O <=> di-trans,poly-cis-Undecaprenyl phosphate + Orthophosphate (R05627, EC 3.6.1.27). Catalysed by undecaprenyl-diphosphatase: Acel_0766.

## Other genes on the map
Acel_0021: cell elongation-specific peptidoglycan biosynthesis regulator RodA [K03588; EC 2.4.99.28]
Acel_1009: cell division-specific peptidoglycan biosynthesis regulator FtsW [K03588; EC 2.4.99.28]
Acel_0752: cell cycle protein [K05837; EC 2.4.99.28]
Acel_0751: Peptidoglycan glycosyltransferase [K05515; EC 3.4.16.4]
Acel_1004: peptidoglycan synthetase FtsI [K03587; EC 3.4.16.4]
Acel_0020: cell elongation-specific peptidoglycan D,D-transpeptidase [K05364]
Acel_0393: Serine-type D-Ala-D-Ala carboxypeptidase [K07258; EC 3.4.16.4]
Acel_0200: D-alanyl-D-alanine carboxypeptidase/D-alanyl-D-alanine-endopeptidase [K07259; EC 3.4.16.4, 3.4.21.-]

## Compounds on the reference map, across all species
UDP-N-acetyl-alpha-D-glucosamine; D-Alanine; trans,trans-Farnesyl diphosphate; UDP-N-acetylmuramoyl-L-alanyl-D-glutamate; D-Alanyl-D-alanine; UDP-N-acetylmuramate; UDP-N-acetylmuramoyl-L-alanine; di-trans,poly-cis-Undecaprenyl diphosphate; UDP-N-acetyl-3-(1-carboxyvinyl)-D-glucosamine; UDPMurNAc(oyl-L-Ala-D-gamma-Glu-L-Lys-D-Ala-D-Ala); MurAc(oyl-L-Ala-D-gamma-Glu-L-Lys-D-Ala-D-Ala)-diphospho-undecaprenol; UDP-N-acetylmuramoyl-L-alanyl-gamma-D-glutamyl-meso-2,6-diaminopimelate; UDP-N-acetylmuramoyl-L-alanyl-D-glutamyl-6-carboxy-L-lysyl-D-alanyl-D-alanine; UDP-N-acetylmuramoyl-L-alanyl-gamma-D-glutamyl-L-lysine; Undecaprenyl-diphospho-N-acetylmuramoyl-(N-acetylglucosamine)-L-alanyl-gamma-D-glutamyl-L-lysyl-D-alanyl-D-alanine; Undecaprenyl-diphospho-N-acetylmuramoyl-(N-acetylglucosamine)-L-alanyl-D-isoglutaminyl-L-lysyl-D-alanyl-D-alanine; Undecaprenyl-diphospho-N-acetylmuramoyl-(N-acetylglucosamine)-L-alanyl-D-isoglutaminyl-L-lysyl-(glycyl)5-D-alanyl-D-alanine; Crosslinked peptidoglycan; Undecaprenyl-diphospho-N-acetylmuramoyl-L-alanyl-D-glutamyl-meso-2,6-diaminopimeloyl-D-alanyl-D-alanine; Undecaprenyl-diphospho-N-acetylmuramoyl-(N-acetylglucosamine)-L-alanyl-D-glutamyl-meso-2,6-diaminopimeloyl-D-alanyl-D-alanine; Undecaprenyl-diphospho-N-acetylmuramoyl-(N-acetylglucosamine)-L-alanyl-D-isoglutaminyl-L-lysyl-(glycyl)-D-alanyl-D-alanine; Undecaprenyl-diphospho-N-acetylmuramoyl-(N-acetylglucosamine)-L-alanyl-D-isoglutaminyl-L-lysyl-(glycyl)3-D-alanyl-D-alanine; Undecaprenyl-diphospho-N-acetylmuramoyl-(N-acetylglucosamine)-L-alanyl-gamma-D-glutamyl-L-lysyl-(L-alanyl-L-alanyl)-D-alanyl-D-alanine; Undecaprenyl-diphospho-N-acetylmuramoyl-(N-acetylglucosamine)-L-alanyl-gamma-D-glutamyl-L-lysyl-(L-alanyl)-D-alanyl-D-alanine; di-trans,poly-cis-Undecaprenyl phosphate; di-trans,poly-cis-Undecaprenol; UDP-N-acetyl-alpha-D-muramoyl-L-alanyl-L-glutamate

## Related pathways
D-Amino acid metabolism; Amino sugar and nucleotide sugar metabolism; Terpenoid backbone biosynthesis
